AMP biosynthesis via de novo pathway in Nocardioides thalensis

Class: Purine metabolism. Proteins placed by automatic annotation (unreviewed entries).

Sub-pathway: AMP from IMP
Step 1 of 2: adenylosuccinate synthase (EC 6.3.4.4). Genes: purA (HNR19_003709, A0A853C791)
  IMP + L-aspartate + GTP = N(6)-(1,2-dicarboxyethyl)-AMP + GDP + phosphate + 2 H(+) [RHEA:15753]
Step 2 of 2: adenylosuccinate lyase (EC 4.3.2.2). Genes: HNR19_003704 (A0A853C7L6)
  N(6)-(1,2-dicarboxyethyl)-AMP = fumarate + AMP [RHEA:16853]
  (2S)-2-[5-amino-1-(5-phospho-beta-D-ribosyl)imidazole-4-carboxamido]succinate = 5-amino-1-(5-phospho-beta-D-ribosyl)imidazole-4-carboxamide + fumarate [RHEA:23920]
